A KEGG organism pathway
Organism: Chloroherpeton thalassium (Prokaryotes > Bacteria > Chlorobiota > Chloroherpeton)
The steps and any description are KEGG's general ones. This genome's genes are matched to them by orthology.

Reactions
* di-trans,poly-cis-Undecaprenyl diphosphate => di-trans,poly-cis-Undecaprenyl phosphate. di-trans,poly-cis-Undecaprenyl diphosphate + H2O <=> di-trans,poly-cis-Undecaprenyl phosphate + Orthophosphate (R05627, EC 3.6.1.27). Catalysed by undecaprenyl-diphosphatase: Ctha_0740.

This pathway is Teichoic acid biosynthesis - Chloroherpeton thalassium.
KEGG pathway cts00552
Class: Metabolism > Glycan biosynthesis and metabolism
